Cellular respiration > oxidative phosphorylation > ATP synthase complex > assembly > chaperone (ATP11)
Zea mays, MapMan bin assignment (MapMan store resource 537)

Identifier: 2.4.6.3.2
Parent bin: Cellular respiration > oxidative phosphorylation > ATP synthase complex > assembly

Genes assigned to this bin (1):
- LOC100217299 (uncharacterized LOC100217299)
